A KEGG organism pathway
Organism: Acanthamoeba castellanii (Eukaryotes > Protists > Amoebozoa > Acanthamoeba)
Projected from a reference pathway through KEGG orthologs, so not all of it need apply to this organism.

Reaction sequence 1 (genes listed for only part of it)
1. Dolichyl phosphate => N-Acetyl-D-glucosaminyldiphosphodolichol. UDP-N-acetyl-alpha-D-glucosamine + Dolichyl phosphate <=> UMP + N-Acetyl-D-glucosaminyldiphosphodolichol (R05969, EC 2.7.8.15). Catalysed by UDP-N-acetylglucosamine--dolichyl-phosphate N-acetylglucosaminephosphotransferase: ACA1_171910.
2. N-Acetyl-D-glucosaminyldiphosphodolichol => N,N'-Chitobiosyldiphosphodolichol. UDP-N-acetyl-D-glucosamine + N-Acetyl-D-glucosaminyldiphosphodolichol <=> UDP + N,N'-Chitobiosyldiphosphodolichol (R05970, EC 2.4.1.141). Catalysed by beta-1,4-N-acetylglucosaminyltransferase: ACA1_298840; beta-1,4-N-acetylglucosaminyltransferase: ACA1_081440.
3. N,N'-Chitobiosyldiphosphodolichol => (GlcNAc)2 (Man)1 (PP-Dol)1. GDP-D-mannose + N,N'-Chitobiosyldiphosphodolichol <=> GDP + G00003 (R05972, EC 2.4.1.142). Catalysed by beta-1,4-mannosyltransferase: ACA1_270180.
4. (GlcNAc)2 (Man)1 (PP-Dol)1 => (GlcNAc)2 (Man)2 (PP-Dol)1. GDP-D-mannose + G00003 <=> GDP + G00004 (R05973, EC 2.4.1.132). Catalysed by alpha-1,3/alpha-1,6-mannosyltransferase: ACA1_360020.
5. (GlcNAc)2 (Man)2 (PP-Dol)1 => (GlcNAc)2 (Man)3 (PP-Dol)1. GDP-D-mannose + G00004 <=> GDP + G00005 (R06238, EC 2.4.1.257). Catalysed by alpha-1,3/alpha-1,6-mannosyltransferase: ACA1_360020.
6. (GlcNAc)2 (Man)3 (PP-Dol)1 => (GlcNAc)2 (Man)4 (PP-Dol)1. G00005 + GDP-D-mannose <=> G10526 + GDP (R06127, EC 2.4.1.131). Catalysed by alpha-1,2-mannosyltransferase: ACA1_191520.
7. (GlcNAc)2 (Man)4 (PP-Dol)1 => (GlcNAc)2 (Man)5 (PP-Dol)1. G10526 + GDP-D-mannose <=> G00006 + GDP (R06128, EC 2.4.1.131). Catalysed by alpha-1,2-mannosyltransferase: ACA1_191520.
8. (GlcNAc)2 (Man)5 (PP-Dol)1 => (GlcNAc)2 (Man)6 (PP-Dol)1. Dolichyl phosphate D-mannose + G00006 <=> Dolichyl phosphate + G10595 (R06258, EC 2.4.1.258). Catalysed by alpha-1,3-mannosyltransferase: ACA1_023390.
9. (GlcNAc)2 (Man)6 (PP-Dol)1 => (GlcNAc)2 (Man)7 (PP-Dol)1. Dolichyl phosphate D-mannose + G10595 <=> Dolichyl phosphate + G10596 (R06259, EC 2.4.1.259). Catalysed by alpha-1,2-mannosyltransferase: ACA1_069350.
10. (GlcNAc)2 (Man)7 (PP-Dol)1 => (GlcNAc)2 (Man)8 (PP-Dol)1. Reaction R06260. No gene is listed for this step.
11. (GlcNAc)2 (Man)8 (PP-Dol)1 => (GlcNAc)2 (Man)9 (PP-Dol)1. Dolichyl phosphate D-mannose + G10597 <=> Dolichyl phosphate + G00007 (R06261, EC 2.4.1.261). Catalysed by alpha-1,2-mannosyltransferase: ACA1_069350.
12. From the substrate of step 1: Dolichyl phosphate => Dolichyl beta-D-glucosyl phosphate. UDP-glucose + Dolichyl phosphate <=> UDP + Dolichyl beta-D-glucosyl phosphate (R01005, EC 2.4.1.117). Catalysed by dolichyl-phosphate beta-glucosyltransferase: ACA1_287380.
13. Dolichyl beta-D-glucosyl phosphate + (GlcNAc)2 (Man)9 (PP-Dol)1 => (Glc)1 (GlcNAc)2 (Man)9 (PP-Dol)1. Dolichyl D-glucosyl phosphate + G00007 <=> Dolichyl phosphate + G10598 (R06262, EC 2.4.1.267). Catalysed by alpha-1,3-glucosyltransferase: ACA1_398920.
14. (Glc)1 (GlcNAc)2 (Man)9 (PP-Dol)1 => (Glc)2 (GlcNAc)2 (Man)9 (PP-Dol)1. Dolichyl D-glucosyl phosphate + G10598 <=> Dolichyl phosphate + G10599 (R06263, EC 2.4.1.265). Catalysed by alpha-1,3-glucosyltransferase: ACA1_298670.
15. (Glc)2 (GlcNAc)2 (Man)9 (PP-Dol)1 => (Glc)3 (GlcNAc)2 (Man)9 (PP-Dol)1. Dolichyl D-glucosyl phosphate + G10599 <=> Dolichyl phosphate + G00008 (R06264, EC 2.4.1.256). Catalysed by alpha-1,2-glucosyltransferase: ACA1_006100.

Further reactions
- (GlcNAc)3 (Man)5 (Asn)1 => (GlcNAc)3 (Man)3 (Asn)1. G00013 + 2 H2O <=> G00014 + 2 alpha-D-Mannose (R05984, EC 3.2.1.114). Catalysed by alpha-mannosidase II: ACA1_068820.
- (GlcNAc)4 (Man)3 (Asn)1 => (GlcNAc)5 (Man)3 (Asn)1. UDP-N-acetyl-D-glucosamine + G00015 <=> UDP + G00019 (R05986, EC 2.4.1.144). Catalysed by beta-1,4-mannosyl-glycoprotein beta-1,4-N-acetylglucosaminyltransferase: ACA1_206310.
- (Glc)3 (GlcNAc)2 (Man)9 (Asn)1 => (Glc)2 (GlcNAc)2 (Man)9 (Asn)1. H2O + G00009 <=> beta-D-Glucose + G00171 (R05979, EC 3.2.1.106). Catalysed by mannosyl-oligosaccharide glucosidase: ACA1_098260.
- (GlcNAc)2 (Man)8 (Asn)1 => (GlcNAc)2 (Man)5 (Asn)1. G10694 + 3 H2O <=> G00012 + 3 D-Mannose (R12479, EC 3.2.1.113). Catalysed by mannosyl-oligosaccharide alpha-1,2-mannosidase: ACA1_111550, ACA1_275660.
- (Glc)3 (GlcNAc)2 (Man)9 (PP-Dol)1 + Protein asparagine => Dolichyl diphosphate + (Glc)3 (GlcNAc)2 (Man)9 (Asn)1. Protein asparagine + G00008 <=> Dolichyl diphosphate + G00009 (R05976, EC 2.4.99.18). Catalysed by dolichyl-diphosphooligosaccharide---protein glycosyltransferase subunit 4: ACA1_188520; dolichyl-diphosphooligosaccharide---protein glycosyltransferase: ACA1_169070; dolichyl-diphosphooligosaccharide---protein glycosyltransferase subunit 2 (ribophorin II): ACA1_265460; dolichyl-diphosphooligosaccharide---protein glycosyltransferase subunit DAD1/OST2: ACA1_153660; dolichyl-diphosphooligosaccharide---protein glycosyltransferase subunit MAGT1/TUSC3: ACA1_396940; oligosaccharyltransferase complex subunit OSTC: ACA1_295360; transmembrane protein 258: ACA1_192040.
- Dolichol => Dolichyl phosphate. CTP + Dolichol <=> CDP + Dolichyl phosphate (R01018, EC 2.7.1.108). Catalysed by dolichol kinase: ACA1_072860.
- GDP-mannose + Dolichyl phosphate => Dolichyl phosphate D-mannose. GDP-mannose + Dolichyl phosphate <=> GDP + Dolichyl phosphate D-mannose (R01009, EC 2.4.1.83). Catalysed by dolichol-phosphate mannosyltransferase: ACA1_075180; dolichol phosphate-mannose biosynthesis regulatory protein: ACA1_099720, ACA1_239940; dolichol-phosphate mannosyltransferase subunit 3: ACA1_145770.
- (GlcNAc)2 (Man)5 (Asn)1 => (GlcNAc)3 (Man)5 (Asn)1. UDP-N-acetyl-D-glucosamine + G00012 <=> UDP + G00013 (R05983, EC 2.4.1.101). Catalysed by alpha-1,3-mannosyl-glycoprotein beta-1,2-N-acetylglucosaminyltransferase: ACA1_041910.
- Dolichyl diphosphate => Dolichyl phosphate. Dolichyl diphosphate + H2O <=> Dolichyl phosphate + Orthophosphate (R01004, EC 3.6.1.43). Catalysed by dolichyldiphosphatase: ACA1_301540.
- Polyprenol => Dolichol. Dolichol + NADP+ <=> Polyprenol + NADPH + H+ (R12299, EC 1.3.1.94). Catalysed by 3-oxo-5-alpha-steroid 4-dehydrogenase 3 / polyprenol reductase: ACA1_096750.
- ditrans,polycis-Polyprenal => Dolichal. Dolichal + NADP+ <=> ditrans,polycis-Polyprenal + NADPH + H+ (R13444, EC 1.3.1.94). Catalysed by 3-oxo-5-alpha-steroid 4-dehydrogenase 3 / polyprenol reductase: ACA1_096750.

Interactions and regulation (reference wiring, genes placed by orthology)
- Key: -> activation, -| inhibition, => induced expression, =| repressed expression, --- binding, -+- dissociation, ..> indirect effect, -/- lost interaction, ... state change.
- ACA1_111550 [MAN1A_C]/ACA1_275660 [MAN1A_C] is linked to ACA1_041910 [MGAT1] (relation type not given)

Name of this pathway: N-Glycan biosynthesis - Acanthamoeba castellanii
KEGG pathway acan00510
Class: Metabolism > Glycan biosynthesis and metabolism

N-glycans or asparagine-linked glycans are major constituents of glycoproteins in eukaryotes. N-glycans are covalently attached to asparagine with the consensus sequence of Asn-X-Ser/Thr by an N-glycosidic bond, GlcNAc b1- Asn. Biosynthesis of N-glycans begins on the cytoplasmic face of the ER membrane with the transferase reaction of UDP-GlcNAc and the lipid-like precursor P-Dol (dolichol phosphate) to generate GlcNAc a1- PP-Dol. After sequential addition of monosaccharides by ALG glycosyltransferases, the N-glycan precursor is attached by the OST (oligosaccharyltransferase) complex to the polypeptide chain that is being synthesized and translocated through the ER membrane. The protein-bound N-glycan precursor is subsequently trimmed, extended, and modified in the ER and Golgi by a complex series of reactions catalyzed by membrane-bound glycosidases and glycosyltransferases. N-glycans thus synthesized are classified into three types: high-mannose type, complex type, and hybrid type. Defects in N-glycan biosynthesis lead to a variety of human diseases known as congenital disorders of glycosylation.
